L-lysine degradation via saccharopine pathway in Rhizobium mesoamericanum STM3625

Class: Amino-acid degradation. Proteins placed by automatic annotation (unreviewed entries).

Sub-pathway: glutaryl-CoA from L-lysine
Step 6 of 6: dihydrolipoyllysine-residue succinyltransferase (EC 2.3.1.61). Genes: sucB (BN77_0549, K0PV03)
  N(6)-[(R)-dihydrolipoyl]-L-lysyl-[protein] + succinyl-CoA = N(6)-[(R)-S(8)-succinyldihydrolipoyl]-L-lysyl-[protein] + CoA [RHEA:15213]
